Erythritol degradation in Bradyrhizobium amphicarpaeae

Class: Carbohydrate metabolism. Proteins placed by automatic annotation (unreviewed entries).

Member: L-erythrulose-1-phosphate isomerase (EC 5.3.1.33). Genes: tpiA (CIT40_16490, A0A2U8PUI8)
  L-erythrulose 1-phosphate = D-erythrulose 4-phosphate [RHEA:49588]
